Aminoacyl-tRNA synthetases in Paraclostridium bifermentans DSM 14991

Genome GCF_019916025.1 (Clostridia); 21 of 26 orthologous groups present.

- AlaS, Alanyl-tRNA synthetase (COG0013; EC 6.1.1.7): KXZ80_RS03965 (WP_021432178.1, 881 aa), KXZ80_RS05900 (WP_021432532.1, 400 aa)
  tRNA(Ala) + L-alanine + ATP = L-alanyl-tRNA(Ala) + AMP + diphosphate
- AsnS, Aspartyl/asparaginyl-tRNA synthetase (COG0017; EC 6.1.1.22): KXZ80_RS05860 (WP_021432526.1, 466 aa), KXZ80_RS16235 (WP_021431943.1, 429 aa)
  tRNA(Asn) + L-asparagine + ATP = L-asparaginyl-tRNA(Asn) + AMP + diphosphate + H(+)
- ArgS, Arginyl-tRNA synthetase (COG0018; EC 6.1.1.19): KXZ80_RS13990 (WP_021431728.1, 566 aa)
  tRNA(Arg) + L-arginine + ATP = L-arginyl-tRNA(Arg) + AMP + diphosphate
- AspS, Aspartyl-tRNA synthetase (COG0173; EC 6.1.1.12): KXZ80_RS13570 (WP_021431786.1, 596 aa)
  tRNA(Asp) + L-aspartate + ATP = L-aspartyl-tRNA(Asp) + AMP + diphosphate
- CysS, Cysteinyl-tRNA synthetase (COG0215; EC 6.1.1.16): KXZ80_RS00475 (WP_021431486.1, 465 aa)
  tRNA(Cys) + L-cysteine + ATP = L-cysteinyl-tRNA(Cys) + AMP + diphosphate
- GatA, Asp-tRNAAsn/Glu-tRNAGln amidotransferase A subunit or related amidase (COG0154; EC 6.3.5.7): KXZ80_RS17400 (WP_021434380.1, 542 aa)
  L-glutamyl-tRNA(Gln) + L-glutamine + ATP + H2O = L-glutaminyl-tRNA(Gln) + L-glutamate + ADP + phosphate + H(+)
- GlyS, Glycyl-tRNA synthetase beta subunit (COG0751; EC 6.1.1.14): KXZ80_RS03690 (WP_021432130.1, 688 aa)
  tRNA(Gly) + glycine + ATP = glycyl-tRNA(Gly) + AMP + diphosphate
- GlyQ, Glycyl-tRNA synthetase alpha subunit (COG0752; EC 6.1.1.14): KXZ80_RS03685 (WP_021429889.1, 292 aa)
  tRNA(Gly) + glycine + ATP = glycyl-tRNA(Gly) + AMP + diphosphate
- HisS, Histidyl-tRNA synthetase (COG0124; EC 6.1.1.21): KXZ80_RS13575 (WP_021431785.1, 420 aa), KXZ80_RS16510 (WP_038284921.1, 431 aa)
  tRNA(His) + L-histidine + ATP = L-histidyl-tRNA(His) + AMP + diphosphate + H(+)
- IleS, Isoleucyl-tRNA synthetase (COG0060; EC 6.1.1.5): KXZ80_RS12975 (WP_021433860.1, 883 aa)
  tRNA(Ile) + L-isoleucine + ATP = L-isoleucyl-tRNA(Ile) + AMP + diphosphate
- LeuS, Leucyl-tRNA synthetase (COG0495; EC 6.1.1.4): KXZ80_RS03280 (WP_021432066.1, 806 aa)
  tRNA(Leu) + L-leucine + ATP = L-leucyl-tRNA(Leu) + AMP + diphosphate
- LysU, Lysyl-tRNA synthetase (class II) (COG1190; EC 6.1.1.6): KXZ80_RS15360 (WP_021434234.1, 508 aa)
  tRNA(Lys) + L-lysine + ATP = L-lysyl-tRNA(Lys) + AMP + diphosphate
- MetG, Methionyl-tRNA synthetase (COG0143; EC 6.1.1.10): KXZ80_RS00970 (WP_021430355.1, 644 aa)
  tRNA(Met) + L-methionine + ATP = L-methionyl-tRNA(Met) + AMP + diphosphate
- PheS, Phenylalanyl-tRNA synthetase alpha subunit (COG0016; EC 6.1.1.20): KXZ80_RS14030 (WP_021431719.1, 339 aa)
  tRNA(Phe) + L-phenylalanine + ATP = L-phenylalanyl-tRNA(Phe) + AMP + diphosphate + H(+)
- PheT, Phenylalanyl-tRNA synthetase beta subunit (COG0072; EC 6.1.1.20): KXZ80_RS14025 (WP_021431720.1, 796 aa)
  tRNA(Phe) + L-phenylalanine + ATP = L-phenylalanyl-tRNA(Phe) + AMP + diphosphate + H(+)
- ProS, Prolyl-tRNA synthetase (COG0442; EC 6.1.1.15): KXZ80_RS00460 (WP_021431483.1, 571 aa)
  tRNA(Pro) + L-proline + ATP = L-prolyl-tRNA(Pro) + AMP + diphosphate
- SerS, Seryl-tRNA synthetase (COG0172; EC 6.1.1.11): KXZ80_RS00085 (WP_021431652.1, 427 aa)
  (1) tRNA(Ser) + L-serine + ATP = L-seryl-tRNA(Ser) + AMP + diphosphate + H(+). (2) tRNA(Sec) + L-serine + ATP = L-seryl-tRNA(Sec) + AMP + diphosphate + H(+)
- TrpS, Tryptophanyl-tRNA synthetase (COG0180; EC 6.1.1.2): KXZ80_RS12965 (WP_021430009.1, 334 aa)
  tRNA(Trp) + L-tryptophan + ATP = L-tryptophyl-tRNA(Trp) + AMP + diphosphate + H(+)
- TyrS, Tyrosyl-tRNA synthetase (COG0162; EC 6.1.1.1): KXZ80_RS10050 (WP_021433346.1, 401 aa), KXZ80_RS13765 (WP_021431764.1, 406 aa)
  tRNA(Tyr) + L-tyrosine + ATP = L-tyrosyl-tRNA(Tyr) + AMP + diphosphate + H(+)
- ThrS, Threonyl-tRNA synthetase (COG0441; EC 6.1.1.3): KXZ80_RS14070 (WP_021431712.1, 639 aa), KXZ80_RS14160 (WP_021431696.1, 551 aa)
  tRNA(Thr) + L-threonine + ATP = L-threonyl-tRNA(Thr) + AMP + diphosphate + H(+)
- ValS, Valyl-tRNA synthetase (COG0525; EC 6.1.1.9): KXZ80_RS01700 (WP_021434115.1, 887 aa)
  tRNA(Val) + L-valine + ATP = L-valyl-tRNA(Val) + AMP + diphosphate
Not found in this genome: GatB (COG0064), GatC (COG0721), GRS1 (COG0423), LysS (COG1384), SepRS (COG2024)
